Glycolysis in Pedobacter heparinus DSM 2366

Genome GCF_000023825.1 (Bacteroidota); 11 of 18 orthologous groups present.

- Pgi, Glucose-6-phosphate isomerase (COG0166; EC 5.3.1.9): PHEP_RS01400 (WP_012780458.1, 548 aa)
  alpha-D-glucose 6-phosphate = beta-D-fructose 6-phosphate
- PfkA, 6-phosphofructokinase, ATP- or PPi-dependent (COG0205; EC 2.7.1.11;EC 2.7.1.90): PHEP_RS00165 (WP_012780213.1, 327 aa), PHEP_RS16380 (WP_015809096.1, 328 aa)
  beta-D-fructose 6-phosphate + ATP = beta-D-fructose 1,6-bisphosphate + ADP + H(+); beta-D-fructose 6-phosphate + diphosphate = beta-D-fructose 1,6-bisphosphate + phosphate + H(+)
- RbsK, 6-phosphofructokinase, ribokinase family (COG0524; EC 2.7.1.11): PHEP_RS06560 (WP_012781471.1, 299 aa), PHEP_RS11230 (WP_015808081.1, 331 aa), PHEP_RS18455 (WP_015809499.1, 306 aa), PHEP_RS18770 (WP_015809563.1, 301 aa)
  beta-D-fructose 6-phosphate + ATP = beta-D-fructose 1,6-bisphosphate + ADP + H(+)
- Fba, Fructose bisphosphate aldolase, class II (COG0191; EC 4.1.2.13): PHEP_RS07070 (WP_012781573.1, 359 aa)
  beta-D-fructose 1,6-bisphosphate = D-glyceraldehyde 3-phosphate + dihydroxyacetone phosphate
- Fba1, Fructose bisphosphate aldolase, class I (COG3588; EC 4.1.2.13): PHEP_RS17310 (WP_238326493.1, 345 aa)
  beta-D-fructose 1,6-bisphosphate = D-glyceraldehyde 3-phosphate + dihydroxyacetone phosphate
- TpiA, Triosephosphate isomerase (COG0149; EC 5.3.1.1): PHEP_RS07845 (WP_036673900.1, 253 aa)
  D-glyceraldehyde 3-phosphate = dihydroxyacetone phosphate
- GapA, Glyceraldehyde-3-phosphate dehydrogenase (COG0057; EC 1.2.1.12): PHEP_RS14905 (WP_015808812.1, 482 aa), PHEP_RS16390 (WP_015809098.1, 333 aa), PHEP_RS16600 (WP_015809140.1, 331 aa)
  D-glyceraldehyde 3-phosphate + phosphate + NAD(+) = (2R)-3-phospho-glyceroyl phosphate + NADH + H(+)
- Pgk, 3-phosphoglycerate kinase (COG0126; EC 2.7.2.3): PHEP_RS16590 (WP_015809138.1, 397 aa)
  (2R)-3-phosphoglycerate + ATP = (2R)-3-phospho-glyceroyl phosphate + ADP
- GpmI, Phosphoglycerate mutase, BPG-independent (COG0696; EC 5.4.2.12): PHEP_RS05990 (WP_012781358.1, 506 aa)
  (2R)-2-phosphoglycerate = (2R)-3-phosphoglycerate
- Eno, Enolase (COG0148; EC 4.2.1.11): PHEP_RS03505 (WP_012780869.1, 431 aa)
  (2R)-2-phosphoglycerate = phosphoenolpyruvate + H2O
- PykF, Pyruvate kinase (COG0469; EC 2.7.1.40): PHEP_RS20895 (WP_015809989.1, 476 aa)
  pyruvate + ATP = phosphoenolpyruvate + ADP + H(+)
Not found in this genome: Glk (COG0837), Hxk (COG5026), OxdD (COG2140), Pfk2 (COG4809), FbaB (COG1830), GpmA (COG0588), ApgM (COG3635)
